Organism: Sulfitobacter indolifex DSM 14862, genome GCF_022788655.1 (Alphaproteobacteria); 12 of 16 orthologous groups of one pathway present.

- RsmA, 16S rRNA A1518 and A1519 N6-dimethyltransferase RsmA/KsgA/DIM1 (COG0030; EC 2.1.1.182): DSM14862_RS08005 (WP_040701168.1, 280 aa)
- RsmB, 16S rRNA C967 or C1407 C5-methylase, RsmB/RsmF family (COG0144; EC 2.1.1.176): DSM14862_RS02145 (WP_007118764.1, 423 aa), DSM14862_RS07105 (WP_007119568.1, 386 aa)
- RsmC, 16S rRNA G1207 or 23S rRNA G1835 methylase RsmC/RlmG (COG2813; EC 2.1.1.172;EC 2.1.1.174): DSM14862_RS14790 (WP_007118081.1, 330 aa)
- RsmD, 16S rRNA G966 N2-methylase RsmD (COG0742; EC 2.1.1.171): DSM14862_RS01695 (WP_007118674.1, 185 aa)
- RsmE, 16S rRNA U1498 N3-methylase RsmE (COG1385; EC 2.1.1.193): DSM14862_RS03050 (WP_040700502.1, 239 aa)
- RsmG, 16S rRNA G527 N7-methylase RsmG (COG0357; EC 2.1.1.170): DSM14862_RS00365 (WP_007118405.1, 201 aa)
- RmsH, 16S rRNA C1402 N4-methylase RsmH (COG0275; EC 2.1.1.199): DSM14862_RS05390 (WP_007119413.1, 327 aa)
- RsmI, 16S rRNA C1402 (ribose-2'-O) methylase RsmI (COG0313; EC 2.1.1.198): DSM14862_RS14350 (WP_243254283.1, 271 aa)
- RimM, 16S rRNA maturation factor RimM (COG0806): DSM14862_RS14680 (WP_007118059.1, 175 aa)
- RsuA, 16S rRNA U516 or 23S rRNA U2605 pseudouridylate synthase RsuA (COG1187; EC 5.4.99.19): DSM14862_RS04395 (WP_007119217.1, 354 aa), DSM14862_RS06930 (WP_007119533.1, 188 aa), DSM14862_RS17605 (WP_007121221.1, 248 aa)
- YbeY, 16S rRNA maturation RNase YbeY (COG0319): DSM14862_RS11500 (WP_040701805.1, 171 aa)
- RlmE, 16S rRNA U1369 methylase RlmE/FtsJ (COG0293): DSM14862_RS07250 (WP_007119597.1, 241 aa)
Not found in this genome: IMP4 (COG2136), Nop10 (COG2260), Tsr3 (COG2042), GAR1 (COG3277)

Pathway or system: 16S rRNA modification.
